(S)-allantoin degradation in Tropicimonas isoalkanivorans

Class: Nitrogen metabolism. Proteins placed by automatic annotation (unreviewed entries).

Sub-pathway: (S)-ureidoglycolate from allantoate (aminidohydrolase route)
Step 1 of 1: allantoicase (EC 3.5.3.4). Genes: alc (SAMN04488094_11445, A0A1I1P7C7)
  allantoate + H2O = (S)-ureidoglycolate + urea [RHEA:11016]
